Reactions with no subsystem in Corynebacterium uterequi DSM 45634
Subsystem of EMBL GEMs Corynebacterium uterequi DSM 45634, a genome-scale metabolic model of Corynebacterium uterequi DSM 45634. It holds 6 reactions and 5 genes.

1. Acetohydroxy acid isomeroreductase (KARA1i), EC 1.1.1.86
   (S)-2-Acetolactate + H+ + NADPH → (R)-2,3-Dihydroxy-3-methylbutanoate + NADP+  (cytosol)
   Genes: WP_047259439.1

2. Nicotinate phosphoribosyltransferase (NCTPPRT)
   Nicotinate D-ribonucleotide + Diphosphate ⇌ H+ + Nicotinate + 5-Phospho-alpha-D-ribose 1-diphosphate  (cytosol)
   Genes: WP_082121335.1

3. Phosphoglycerate mutase (PGM_1), EC 5.4.2.12
   3-Phospho-D-glycerate ⇌ D-Glycerate 2-phosphate  (cytosol)
   Genes: WP_047259935.1

4. PPGKr, EC 3.1.3.9
   D-Glucose 6-phosphate + H2O → D-Glucose + Phosphate  (cytosol)
   Genes: WP_047259712.1

5. Phosphonate hydrogenase (periplasm) (PPTHpp)
   H2O + Phosphonate → H2 + Phosphate  (periplasm)
   Genes: WP_047260385.1

6. Biomass reaction (Growth)
   0.000215957 10-Formyltetrahydrofolate + 0.497466 L-Alanine + 0.000215957 S-Adenosyl-L-methionine + 0.286451 L-Arginine + 0.233442 L-Asparagine + 0.233442 L-Aspartate + 52.4155 ATP + 0.00504062 Calcium + 0.00504062 Chloride + 0.000557809 CoA + 9.68419e-05 Co2+ + 0.129292 CTP + 0.000686609 Cu2+ + 0.0886878 L-Cysteine + 0.0253397 DATP + 0.0261638 DCTP + 0.0261638 DGTP + 0.0253397 DTTP + 0.000215957 FAD + 0.00650293 Fe2+ + 0.00756142 Fe3+ + 0.254849 L-Glutamine + 0.254849 L-Glutamate + 0.59329 Glycine + 0.208303 GTP + 47.0666 H2O + 0.0917461 L-Histidine + 0.281354 L-Isoleucine + 0.189029 Potassium + 0.436303 L-Leucine + 0.332324 L-Lysine + 0.148832 L-Methionine + 0.00840103 Magnesium + 0.000215957 5,10-Methylenetetrahydrofolate + 0.000669178 Mn2+ + 9.68419e-05 Menaquinol 8 + 0.00177318 NAD+ + 0.000432883 NADP+ + 0.179414 L-Phenylalanine + 0.214074 L-Proline + 0.000215957 Pyridoxal 5'-phosphate + 0.000215957 Riboflavin + 0.208977 L-Serine + 0.004201 Sulfate + 0.000215957 5,6,7,8-Tetrahydrofolate + 0.000215957 Thiamine diphosphate + 0.245675 L-Threonine + 0.0550478 L-Tryptophan + 0.133541 L-Tyrosine + 0.0968419 Undecaprenyl-diphospho-N-acetylmuramoyl-(N-acetylglucosamine)-L-ala-D-glu-meso-2,6-diaminopimeloyl-D-ala-D-ala + 0.139553 UTP + 0.409798 L-Valine + 0.000330231 Zinc → 52.2462 ADP + 52.2462 H+ + 52.242 Phosphate + 0.749462 Diphosphate  (cytosol)